Glycine, serine and threonine metabolism in Erysipelatoclostridium sp1 (metagenomic species pangenome msp_0188)
Subsystem of Gut microbiome atlas model msp_0188, a genome-scale metabolic model of Erysipelatoclostridium sp1 (metagenomic species pangenome msp_0188). It holds 23 reactions.
The model file names no subsystems; reactions are grouped by the subsystem or pathway that their identifiers have in BiGG, VMH, KEGG or MetaCyc, so a group may be only a fragment of its pathway.

- CoA + L-2-Amino-acetoacetate => Acetyl-CoA + Glycine in the cytosol. Succinyl-CoA:glycine C-succinyl-transferase(decarboxylating) (EC 2.3.1.29, 2.3.1.37), no gene assigned.
- Glycine + Acetaldehyde => L-Threonine in the cytosol. L-Threonine acetaldehyde-lyase (EC 4.1.2.5), no gene assigned.
- L-Threonine => NH3 + 2-Oxobutyrate in the cytosol. L-threonine ammonia-lyase (EC 4.3.1.19), no gene assigned.
- H2O + Cystathionine <=> NH3 + L-Cysteine + 2-Oxobutyrate in the cytosol. L-Cystathionine Lysteine-lyase (deaminating) (EC 4.4.1.1), no gene assigned.
- H2O + Glycine + 5-10-Methylenetetrahydrofolate <=> L-Serine + Tetrahydrofolate in the cytosol. 5,10-Methylenetetrahydrofolate:glycine hydroxymethyltransferase (EC 2.1.2.1), no gene assigned.
- L-Serine => NH3 + Pyruvate in the cytosol. L-serine ammonia-lyase (EC 4.2.1.13, 4.3.1.15, 4.3.1.17, 4.3.1.19), no gene assigned.
- L-Serine + Indoleglycerol phosphate => H2O + L-Tryptophan + Glyceraldehyde3-phosphate in the cytosol. L-Serine hydro-lyase (adding indoleglycerol-phosphate) (EC 4.2.1.20), no gene assigned.
- L-Serine + CDP-diacylglycerol => CMP + H+ + ps_BS in the cytosol. CDPdiacylglycerol:L-serine 3-O-phosphatidyltransferase (EC 2.7.8.8), no gene assigned.
- Glycine + H+ + Lipoylprotein => CO2 + S-Aminomethyldihydrolipoylprotein in the cytosol. glycine:lipoylprotein oxidoreductase (decarboxylating and (EC 1.4.4.2), no gene assigned.
- ATP + L-Aspartate + H+ <=> ADP + 4-Phospho-L-aspartate in the cytosol. ATP:L-aspartate 4-phosphotransferase (EC 2.7.2.4), no gene assigned.
- NADP + Phosphate + L-Aspartate4-semialdehyde <=> NADPH + 4-Phospho-L-aspartate in the cytosol. L-Aspartate-4-semialdehyde:NADP+ oxidoreductase (phosphorylating) (EC 1.2.1.11), no gene assigned.
- H2O + O2 + Sarcosine => H2O2 + Glycine + Formaldehyde in the cytosol. Sarcosine:oxygen oxidoreductase (demethylating) (EC 1.5.3.1), no gene assigned.
- NADH + H+ + Hydroxypyruvate => NAD + Glycerate in the cytosol. D-Glycerate:NADP+ 2-oxidoreductase (EC 1.1.1.26, 1.1.1.29, 1.1.1.81), no gene assigned.
- NADPH + H+ + Hydroxypyruvate => NADP + Glycerate in the cytosol. D-Glycerate:NADP+ 2-oxidoreductase (EC 1.1.1.79, 1.1.1.81), no gene assigned.
- NADH + H+ + L-2-Amino-acetoacetate => NAD + L-Threonine in the cytosol. L-Threonine:NAD+ oxidoreductase (EC 1.1.1.103), no gene assigned.
- ATP + L-Homoserine => ADP + O-Phospho-L-homoserine in the cytosol. ATP:L-homoserine O-phosphotransferase (EC 2.7.1.39), no gene assigned.
- H2O + O-Phospho-L-homoserine => Phosphate + H+ + L-Threonine in the cytosol. O-Phospho-L-homoserine phospho-lyase (adding water) (EC 4.2.3.1, 4.2.99.2), no gene assigned.
- L-Allothreonine => Glycine + Acetaldehyde in the cytosol. L-Allothreonine acetaldehyde-lyase (EC 4.1.2.5), no gene assigned.
- NAD + Dihydrolipolprotein <=> NADH + H+ + Lipoylprotein in the cytosol. dihydrolipoylprotein:NAD+ oxidoreductase (EC 1.8.1.4), no gene assigned.
- NADH + H+ + 3-Phosphonooxypyruvate => NAD + 3-Phosphoglycerate in the cytosol. 3-Phospho-D-glycerate:NAD+ 2-oxidoreductase (EC 1.1.1.95), no gene assigned.
- 2-Oxoglutarate + phosphoserine <=> L-Glutamate + 3-Phosphonooxypyruvate in the cytosol. 3-Phosphoserine:2-oxoglutarate aminotransferase (EC 2.6.1.52), no gene assigned.
- L-Glutamate + L-Aspartate4-semialdehyde <=> 2-Oxoglutarate + L-2,4-Diaminobutyrate in the cytosol. L-2,4-diaminobutyrate:2-oxoglutarate 4-aminotransferase (EC 2.6.1.76), no gene assigned.
- H+ + L-2,4-Diaminobutyrate => CO2 + 1,3-Propanediamine in the cytosol. L-2,4-diaminobutanoate carboxy-lyase (EC 4.1.1.86), no gene assigned.